Achn003771 targets
Actinidia chinensis, PlantRegMap

Method: promoter scan with the factor's binding motif, no further support

Genes with the motif in their promoter (503):
Achn338221, Achn363621, Achn267581, Achn102181, Achn253241, Achn233051, Achn284391, Achn081611, Achn280501, Achn018801, Achn265731, Achn132081, Achn054961, Achn365731, Achn123191, Achn068931, Achn118031, Achn113571, Achn162491, Achn125181, Achn124851, Achn059231, Achn125051, Achn226031, Achn259431,
Achn205021, Achn004311, Achn353191, Achn100111, Achn348901, Achn236801, Achn174531, Achn264011, Achn225541, Achn043831, Achn139141, Achn186201, Achn032701, Achn068981, Achn381631, Achn187051, Achn056481, Achn275381, Achn058341, Achn029451, Achn250431, Achn005591, Achn211101, Achn019051, Achn178511,
Achn275271, Achn176211, Achn383671, Achn011071, Achn333931, Achn040691, Achn226821, Achn339841, Achn161431, Achn185591, Achn291681, Achn276291, Achn147831, Achn080731, Achn375331, Achn241921, Achn009471, Achn027241, Achn298691, Achn056061, Achn090141, Achn106301, Achn162321, Achn171831, Achn231641,
Achn090081, Achn082671, Achn280171, Achn366411, Achn013761, Achn285521, Achn106531, Achn024721, Achn217181, Achn242701, Achn195761, Achn328821, Achn304121, Achn056261, Achn297191, Achn027401, Achn283931, Achn152781, Achn133391, Achn014151, Achn178191, Achn336781, Achn164571, Achn288531, Achn276281,
Achn268951, Achn367421, Achn015121, Achn373161, Achn151191, Achn389091, Achn198081, Achn293551, Achn095851, Achn020791, Achn306641, Achn143521, Achn301041, Achn051701, Achn010821, Achn234721, Achn166561, Achn297511, Achn220641, Achn227591, Achn082951, Achn136991, Achn327141, Achn137751, Achn135351,
Achn100921, Achn373231, Achn020681, Achn067651, Achn172961, Achn250341, Achn377401, Achn207351, Achn366071, Achn272721, Achn077811, Achn277041, Achn084371, Achn324011, Achn133491, Achn170991, Achn358461, Achn098531, Achn204171, Achn170581, Achn171591, Achn106371, Achn060081, Achn279031, Achn027111,
Achn000051, Achn376461, Achn383061, Achn236291, Achn357671, Achn254111, Achn108121, Achn020311, Achn006041, Achn081661, Achn353231, Achn346971, Achn113781, Achn208231, Achn135361, Achn029661, Achn037781, Achn283361, Achn291051, Achn027351, Achn233931, Achn307751, Achn372411, Achn042121, Achn061941,
Achn256201, Achn288991, Achn198061, Achn215461, Achn246451, Achn030241, Achn377671, Achn009131, Achn142671, Achn277401, Achn234541, Achn066681, Achn008681, Achn322401, Achn280731, Achn085331, Achn163951, Achn338301, Achn071631, Achn234271, Achn043001, Achn041201, Achn321561, Achn132301, Achn358281,
Achn112931, Achn348421, Achn276011, Achn129821, Achn308661, Achn302241, Achn349731, Achn194571, Achn362391, Achn022611, Achn236821, Achn243321, Achn153081, Achn182281, Achn341541, Achn019621, Achn322821, Achn016841, Achn131841, Achn271581, Achn173351, Achn207441, Achn297211, Achn238221, Achn341421,
Achn287591, Achn228511, Achn214921, Achn276001, Achn009711, Achn336271, Achn137191, Achn273231, Achn142381, Achn181591, Achn275811, Achn332401, Achn107881, Achn376541, Achn137661, Achn315021, Achn343581, Achn297251, Achn331891, Achn211391, Achn166601, Achn054031, Achn307121, Achn370681, Achn057871,
Achn109011, Achn346461, Achn184931, Achn295061, Achn006641, Achn198401, Achn139241, Achn044461, Achn119871, Achn231471, Achn050261, Achn043481, Achn142591, Achn171021, Achn085171, Achn239301, Achn231221, Achn156381, Achn025971, Achn104021, Achn143161, Achn040311, Achn256731, Achn274921, Achn387571,
Achn318841, Achn067721, Achn113721, Achn246301, Achn194431, Achn371241, Achn285581, Achn131261, Achn099291, Achn342501, Achn003771, Achn313581, Achn229291, Achn023381, Achn108481, Achn240231, Achn129011, Achn298521, Achn273561, Achn077151, Achn239371, Achn182181, Achn161401, Achn173711, Achn375391,
Achn147181, Achn169371, Achn038501, Achn176511, Achn213851, Achn382541, Achn369701, Achn181391, Achn110821, Achn053251, Achn321141, Achn043821, Achn148601, Achn300761, Achn008541, Achn314231, Achn223211, Achn363831, Achn237431, Achn300701, Achn362491, Achn251551, Achn304641, Achn253901, Achn082081,
Achn090601, Achn317281, Achn361611, Achn372051, Achn355731, Achn295181, Achn166811, Achn340431, Achn310901, Achn279321, Achn124581, Achn365291, Achn071851, Achn034411, Achn230721, Achn009191, Achn377411, Achn285681, Achn166891, Achn319671, Achn103441, Achn024881, Achn332481, Achn327151, Achn152181,
Achn067911, Achn037181, Achn207821, Achn054171, Achn042491, Achn232041, Achn327281, Achn324941, Achn038741, Achn339941, Achn135071, Achn134771, Achn002311, Achn329711, Achn079361, Achn320401, Achn043731, Achn158521, Achn383091, Achn318581, Achn161261, Achn151401, Achn319851, Achn125611, Achn204271,
Achn183791, Achn086961, Achn151721, Achn160101, Achn147171, Achn258861, Achn234631, Achn388281, Achn059621, Achn100581, Achn005711, Achn199321, Achn273651, Achn281571, Achn303651, Achn148151, Achn246131, Achn204281, Achn319901, Achn205811, Achn383311, Achn385691, Achn082981, Achn172521, Achn042921,
Achn210411, Achn171421, Achn010841, Achn340481, Achn034011, Achn340721, Achn370741, Achn370631, Achn102761, Achn223611, Achn232461, Achn011781, Achn157421, Achn000871, Achn333941, Achn059401, Achn196241, Achn376331, Achn314171, Achn010351, Achn021801, Achn067841, Achn246781, Achn145851, Achn299741,
Achn384211, Achn128751, Achn228231, Achn207711, Achn307901, Achn015691, Achn293091, Achn122871, Achn213361, Achn062651, Achn295001, Achn293591, Achn331651, Achn132841, Achn267801, Achn338721, Achn210451, Achn254061, Achn230571, Achn212751, Achn042221, Achn212421, Achn290371, Achn086221, Achn107281,
Achn171111, Achn035241, Achn388861, Achn026291, Achn357011, Achn089581, Achn142041, Achn154881, Achn347911, Achn275321, Achn083921, Achn368481, Achn195261, Achn185181, Achn368191, Achn137181, Achn334601, Achn368181, Achn084491, Achn059671, Achn319361, Achn088851, Achn241381, Achn184651, Achn350161,
Achn022971, Achn106651, Achn102951, Achn252551, Achn137931, Achn049191, Achn256451, Achn015981, Achn001591, Achn359891, Achn241001, Achn193731, Achn205941, Achn245411, Achn264361, Achn329291, Achn070461, Achn372931, Achn322381, Achn349331, Achn319551, Achn116271, Achn346231, Achn338941, Achn192511,
Achn042691, Achn069631, Achn349211
